Protoporphyrin-IX biosynthesis in Paenibacillus zeisoli

Class: Porphyrin-containing compound metabolism. Proteins placed by automatic annotation (unreviewed entries).

Sub-pathway: 5-aminolevulinate from L-glutamyl-tRNA(Glu)
Step 1 of 2: glutamyl-tRNA reductase (EC 1.2.1.70). Genes: hemA (EJP77_19800, A0A433X1B1)
  (S)-4-amino-5-oxopentanoate + tRNA(Glu) + NADP(+) = L-glutamyl-tRNA(Glu) + NADPH + H(+) [RHEA:12344]
Step 2 of 2: glutamate-1-semialdehyde 2,1-aminomutase (EC 5.4.3.8). Genes: hemL (EJP77_19830, A0A3S1B5N2), hemL (EJP77_20445, A0A3S1D660)
  (S)-4-amino-5-oxopentanoate = 5-aminolevulinate [RHEA:14265]

Sub-pathway: coproporphyrinogen-III from 5-aminolevulinate
Step 1 of 4: porphobilinogen synthase (EC 4.2.1.24). Genes: hemB (EJP77_19825, A0A433X1M2)
  2 5-aminolevulinate = porphobilinogen + 2 H2O + H(+) [RHEA:24064]
Step 4 of 4: uroporphyrinogen decarboxylase (EC 4.1.1.37). Genes: hemE (EJP77_19260, A0A433X1F2)
  uroporphyrinogen III + 4 H(+) = coproporphyrinogen III + 4 CO2 [RHEA:19865]
